Chalara longipes (Chalo1)
=========================

Carbohydrate-active enzymes of this genome, by CAZy family (JGI protein ids).
Taxonomy ID: 112123
Lineage: cellular organisms; Eukaryota; Opisthokonta; Fungi; Dikarya; Ascomycota; saccharomyceta; Pezizomycotina; leotiomyceta; sordariomyceta; Leotiomycetes; Helotiales; Hamatocanthoscyphaceae; Stipitochalara
PMID: 31760680
Glycoside Hydrolases (GH) in 437 proteins; GlycosylTransferases (GT) in 132 proteins; Polysaccharide Lyases (PL) in 5 proteins; Carbohydrate Esterases (CE) in 55 proteins; Auxiliary Activitys (AA) in 144 proteins; Carbohydrate-Binding Modules (CBM) in 97 proteins

GH1 (4): 326497; 354339; 341100; 329517
GH2 (13): 355000; 493732; 503721; 501120; 563581; 354180; 504451; 406016; 193145; 396482; 323593; 469954; 345188
GH3 (23): 361005; 549823; 423923; 494055; 418310; 364199; 525705; 551082; 327510; 424530; 444419; 557763; 546028; 458429; 369703; 364626; 436563; 524081; 432688; 494805; 489064; 339866; 404690
GH5 (37): 550550; 403283; 557819; 444345; 400772; 563971; 424527; 331342; 493206; 527437; 493000; 362486; 381799; 503092; 381391; 443988; 413291; 406559; 343981; 542084; 492082; 467221; 348418; 479908; 491480; 564970; 408928; 535550; 425763; 496683; 425411; 425722; 337310; 544537; 479485; 395231; 78849
GH6 (1): 383500
GH7 (9): 466913; 395636; 455060; 367646; 354390; 417176; 488785; 466008; 396906
GH7+CBM1 (1): 458695
GH10 (7): 549234; 422755; 396077; 552232; 464269; 350398; 467998
GH11 (8): 383251; 451332; 396748; 414353; 344469; 326993; 519402; 504319
GH12 (4): 466990; 374008; 357318; 428676
GH13 (5): 352370; 372453; 439730; 378367; 497352
GH13+CBM20 (1): 407913
GH13+GH133 (1): 476068
GH15 (1): 425688
GH15+CBM20 (2): 333231; 484135
GH16 (25): 540950; 494551; 26469; 369004; 423694; 354921; 481271; 492594; 410349; 303281; 336386; 333682; 354849; 347426; 499603; 470647; 119941; 407126; 504087; 326013; 324318; 455658; 463461; 489315; 15076
GH17 (7): 315587; 413754; 480336; 436608; 378106; 425063; 430532
GH18 (11): 464076; 560921; 332650; 503269; 423018; 380863; 422033; 455611; 545205; 333445; 144744
GH18+CBM1 (2): 411376; 417465
GH18+CBM18 (2): 515025; 76736
GH18+CBM50+CBM50+CBM50 (1): 408885
GH20 (4): 474191; 360274; 561232; 345383
GH23 (1): 494330
GH25 (1): 378927
GH26 (2): 443427; 303062
GH27 (9): 501359; 394039; 458646; 484391; 335998; 335991; 393664; 418012; 484501
GH27+CBM13 (1): 330974
GH27+CBMnc (1): 559428
GH28 (22): 373728; 522146; 543085; 318964; 422964; 376631; 346127; 498547; 470096; 467207; 458699; 486065; 506623; 477643; 480763; 418243; 452460; 502630; 413122; 515626; 399874; 473738
GH29 (1): 404797
GH30 (6): 478883; 299273; 546820; 177947; 477885; 544612
GH31 (8): 358185; 369657; 541980; 489241; 548539; 490446; 541992; 433652
GH32 (2): 540955; 562219
GH35 (8): 481820; 542215; 350767; 543296; 410385; 545417; 404799; 540670
GH36 (2): 476899; 351060
GH37 (1): 329667
GH38 (2): 409043; 322782
GH39 (1): 540713
GH43 (8): 334378; 553241; 502733; 152034; 543994; 375294; 463974; 507737
GH43+CBM35 (3): 463999; 495473; 357346
GH43+CBM6 (1): 496282
GH43+CBM91 (5): 426536; 423809; 487030; 338668; 487764
GH43+CBMnc (1): 409208
GH45 (2): 338393; 389430
GH47 (9): 388929; 429808; 462237; 445077; 547063; 330786; 347720; 424960; 453457
GH49 (1): 426604
GH51 (8): 398298; 480837; 556646; 490394; 422796; 435642; 414788; 393641
GH53 (2): 483225; 555174
GH54 (1): 511565
GH54+CBM42 (1): 434752
GH55 (14): 375732; 354595; 352440; 326170; 505112; 403334; 349238; 549788; 339376; 395979; 333393; 328144; 501961; 397958
GH62 (2): 357976; 486382
GH63 (1): 543681
GH64 (3): 486031; 350397; 428049
GH65+CBMnc (2): 328539; 368632
GH67 (1): 435508
GH71 (3): 415683; 550771; 482682
GH72 (6): 486983; 435713; 436982; 391137; 432738; 385670
GH72+CBM43 (4): 339101; 495677; 380776; 428175
GH74 (1): 75929
GH74+CBM1 (1): 485864
GH76 (11): 426578; 498272; 456629; 436615; 345554; 357028; 365280; 327911; 495351; 487510; 362543
GH78 (10): 478619; 350545; 552489; 475504; 479688; 400087; 418735; 549619; 384741; 429484
GH79 (3): 517420; 384314; 418296
GH81 (1): 492422
GH88 (3): 485200; 360782; 483305
GH89 (1): 333514
GH92 (7): 423500; 542033; 501357; 362072; 545327; 471852; 408857
GH93 (7): 344717; 282818; 401010; 558343; 418832; 484508; 561548
GH94 (1): 429516
GH95 (2): 377114; 433902
GH105 (2): 425558; 565097
GH106 (1): 477990
GH114 (11): 281124; 544557; 430714; 290873; 454740; 436337; 313941; 306058; 425673; 352573; 309386
GH115 (3): 387989; 347257; 245033
GH125 (3): 341962; 480234; 331213
GH127 (1): 553330
GH128 (9): 375117; 302137; 340870; 467855; 494588; 489118; 358009; 355911; 523740
GH130 (1): 415634
GH131 (1): 452228
GH132 (2): 322423; 448548
GH134 (1): 462018
GH135 (4): 421961; 545347; 485688; 193537
GH142 (1): 476332
GH152 (1): 459299
GH154 (3): 454992; 391140; 545155
GH162 (1): 435403
GH184 (1): 453730
GHnc (11): 477693; 390884; 428360; 426477; 437756; 509684; 464865; 506983; 545837; 502560; 501960
GHnc+CBM50 (1): 405538
GT1 (28): 398822; 494835; 406392; 495975; 487485; 490198; 328789; 483470; 384448; 433563; 486383; 560802; 363341; 408946; 395461; 227326; 488764; 427572; 552702; 452111; 373041; 374128; 457433; 370845; 357980; 402252; 423973; 478854
GT2 (16): 387155; 113401; 426599; 328502; 377253; 519651; 339948; 327862; 378185; 379244; 493712; 539131; 546726; 426159; 376559; 553944
GT3 (1): 447809
GT4 (8): 439571; 432924; 542509; 365199; 351863; 425710; 111137; 492211
GT8 (8): 499994; 553417; 432155; 399200; 543139; 503189; 383483; 550861
GT15 (4): 563871; 330692; 373958; 425904
GT17 (1): 438678
GT20 (3): 345905; 309728; 490681
GT21 (1): 355498
GT22 (4): 539392; 438105; 386282; 389648
GT24 (1): 380221
GT31 (4): 363336; 435820; 434828; 427264
GT32 (9): 381761; 369284; 349630; 405860; 329665; 238859; 485612; 344592; 354119
GT33 (1): 390195
GT34 (2): 402852; 338577
GT35 (1): 356277
GT39 (3): 466406; 412092; 544389
GT41 (1): 155722
GT43 (1): 314284
GT48 (1): 346138
GT50 (1): 562269
GT57 (2): 338715; 382963
GT58 (1): 426171
GT59 (1): 564792
GT62 (3): 342016; 490830; 167541
GT66 (1): 373412
GT69 (5): 368266; 428812; 413938; 544284; 376888
GT71 (2): 303056; 430245
GT76 (1): 378717
GT90 (5): 428025; 443705; 336468; 559652; 547255
GTnc (12): 511828; 564572; 525712; 349931; 375862; 349534; 432402; 546883; 364811; 361069; 394639; 427493
PL1 (1): 503043
PL3 (2): 353424; 422415
PL4 (2): 499312; 565098
CE1 (10): 430114; 419804; 499625; 465690; 355061; 459686; 345694; 445041; 379560; 502950
CE2 (1): 410901
CE3 (3): 496770; 495460; 490335
CE4 (3): 336708; 459763; 439670
CE5 (12): 361942; 413142; 478694; 532820; 486787; 498496; 492321; 550300; 329546; 547167; 469856; 325962
CE8 (6): 414961; 519309; 502465; 468459; 411804; 346476
CE9 (2): 480754; 463093
CE12 (1): 350842
CE15 (3): 396009; 539632; 474424
CE16 (3): 445525; 356831; 555493
CEnc (5): 378360; 536857; 563960; 303976; 418429
AA1 (29): 458901; 407918; 398436; 549743; 551957; 44739; 431557; 477324; 486710; 504436; 278065; 372461; 384113; 399627; 482083; 481180; 516714; 437475; 469246; 560971; 356421; 238375; 338359; 54259; 555768; 412762; 353058; 408869; 339861
AA2 (4): 398110; 475033; 383342; 425079
AA3 (46): 340264; 393788; 427373; 547245; 485880; 438814; 497809; 346385; 472375; 495311; 401863; 429615; 378267; 349229; 493213; 507759; 496199; 475288; 552971; 481210; 356172; 469671; 470852; 492103; 492408; 373323; 540277; 470592; 475287; 341710; 439484; 387949; 408855; 469702; 439248; 502188; 515055; 441890; 383730; 553969; 475185; 438456; 447655; 479318; 460149; 489018
AA4 (4): 539729; 543880; 369649; 396207
AA5 (6): 404599; 551653; 479521; 470163; 377330; 383959
AA6 (2): 353495; 425348
AA7 (4): 548602; 374377; 304350; 550846
AA8 (3): 329883; 439518; 348053
AA8+AA12 (2): 467661; 489368
AA8+AA3 (3): 424556; 438484; 504192
AA9 (22): 504065; 424160; 546591; 335654; 445745; 518135; 481916; 502721; 458611; 429470; 477472; 474603; 513408; 531839; 472964; 487083; 475825; 407540; 284282; 407321; 474803; 346669
AA9+CBM1 (2): 431115; 563761
AA9+CBM18 (1): 409836
AA11 (2): 103275; 325539
AA12 (2): 542572; 466700
AA16 (6): 553685; 434496; 538828; 420702; 332084; 477906
CBM1 (1): 468064
CBM1+CBM1 (1): 447834
CBM1+GH5 (2): 547651; 347645
CBM1+GH6 (2): 493789; 370165
CBM13 (4): 446407; 558423; 467033; 520374
CBM18+CBM18 (1): 356902
CBM18+CBM18+AA5 (1): 427214
CBM18+CBM18+CBM18 (1): 488851
CBM18+CBM18+CBM18+CBM18 (1): 386300
CBM18+CBM18+CBM18+CE4 (1): 368411
CBM18+CBM18+CE4 (1): 405441
CBM18+CBM18+GH18 (4): 548426; 398569; 493049; 348180
CBM18+CE4+CBM18+CBM18+CBM18 (1): 372756
CBM18+GH16 (1): 498457
CBM18+GH18 (2): 482231; 335722
CBM21 (1): 348175
CBM48 (2): 352551; 435192
CBM48+GH13 (1): 358102
CBM50 (8): 288597; 398568; 443555; 317504; 431758; 516144; 470723; 500932
CBM50+CBM18+CBM18+CBM18 (2): 429847; 483600
CBM50+CBM18+CBM18+CBM18+CBM50+CBM50 (1): 442867
CBM50+CBM50 (2): 330756; 455350
CBM50+CBM50+CBM18+GH18 (3): 479668; 535268; 317309
CBM50+CBM50+CBM50 (4): 341371; 432415; 461995; 491835
CBM50+CBM50+CBM50+CBM50 (1): 338636
CBM50+CBM50+CBM50+CBM50+CBM50+CBM50 (1): 480506
CBM52 (1): 426483
CBM63 (1): 391544
CBM87+CE18 (3): 485711; 330394; 496685
CBMnc (3): 335103; 473706; 335604